# Sulfur relay system - Mycoplasma haemofelis Langford 1
KEGG pathway mha04122
Organism: Mycoplasma haemofelis Langford 1 (Prokaryotes > Bacteria > Mycoplasmatota > Mycoplasma)
The steps and any description are KEGG's general ones. This genome's genes are matched to them by orthology.
Only part of this genome's gene assignments is listed here.
Class: Genetic Information Processing > Folding, sorting and degradation

## Genes
* mnmA (HF1_00830): tRNA-uridine 2-sulfurtransferase [K00566; EC 2.8.1.13]
